Taurine biosynthesis in Penaeus vannamei

Class: Organosulfur biosynthesis. Proteins placed by automatic annotation (unreviewed entries).

Sub-pathway: hypotaurine from L-cysteine
Step 1 of 2: cysteine dioxygenase (EC 1.13.11.20). Genes: A0A0R7RJ97, C7M84_013018 (A0A3R7LZJ1)
  L-cysteine + O2 = 3-sulfino-L-alanine + H(+) [RHEA:20441]

Not placed at a step:
Other members. Genes: C7M84_013017 (A0A423SX06)
